A KEGG organism pathway
Organism: Mitsuaria sp. 7 (Prokaryotes > Bacteria > Betaproteobacteria > Roseateles)
Genes are placed on KEGG's reference pathway by orthology. The organism may not use every step.

Reaction sequence 1
(1) Acetyl-CoA + Oxaloacetate <=> Citrate. Citrate + CoA <=> Acetyl-CoA + H2O + Oxaloacetate (R00351, EC 2.3.3.1, 2.3.3.5). Catalysed by citrate synthase: gltA (ABE85_10600), ABE85_14265; 2-methylcitrate synthase: ABE85_19445.
(2) Citrate <=> cis-Aconitate. Citrate <=> cis-Aconitate + H2O (R01325, EC 4.2.1.3). Catalysed by aconitate hydratase 2 / 2-methylisocitrate dehydratase: ABE85_10660; aconitate hydratase A / 2-methylisocitrate dehydratase: acnA (ABE85_12685).
(3) cis-Aconitate <=> Isocitrate. Isocitrate <=> cis-Aconitate + H2O (R01900, EC 4.2.1.3). Catalysed by aconitate hydratase 2 / 2-methylisocitrate dehydratase: ABE85_10660; aconitate hydratase A / 2-methylisocitrate dehydratase: acnA.
(4) Isocitrate => Glyoxylate. Isocitrate <=> Succinate + Glyoxylate (R00479, EC 4.1.3.1). Catalysed by isocitrate/methylisocitrate lyase: ABE85_10800.
(5) Acetyl-CoA + Glyoxylate <=> (S)-Malate. (S)-Malate + CoA <=> Acetyl-CoA + H2O + Glyoxylate (R00472, EC 2.3.3.9). Catalysed by malate synthase: ABE85_23630.
(6) (S)-Malate <=> Oxaloacetate. (S)-Malate + NAD+ <=> Oxaloacetate + NADH + H+ (R00342, EC 1.1.1.37). Catalysed by malate dehydrogenase: ABE85_10635.

Further reactions
Acetyl-CoA => Acetoacetyl-CoA. 2 Acetyl-CoA <=> CoA + Acetoacetyl-CoA (R00238, EC 2.3.1.9). Catalysed by acetyl-CoA C-acetyltransferase: ABE85_00175, ABE85_18485.
Acetoacetyl-CoA => (R)-3-Hydroxybutanoyl-CoA. (R)-3-Hydroxybutanoyl-CoA + NADP+ <=> Acetoacetyl-CoA + NADPH + H+ (R01977, EC 1.1.1.36). Catalysed by acetoacetyl-CoA reductase: ABE85_00180.
2-Phosphoglycolate => Glycolate. 2-Phosphoglycolate + H2O <=> Glycolate + Orthophosphate (R01334, EC 3.1.3.18). Catalysed by phosphoglycolate phosphatase: ABE85_17290, ABE85_20465.
Glycolate + Oxygen <=> Glyoxylate + Hydrogen peroxide (R00475, EC 1.1.3.15). Catalysed by glycolate dehydrogenase FAD-linked subunit: ABE85_21335; glycolate dehydrogenase FAD-binding subunit: glcE (ABE85_21340); glycolate dehydrogenase iron-sulfur subunit: glcF (ABE85_21355).
Hydrogen peroxide => Oxygen. 2 Hydrogen peroxide <=> Oxygen + 2 H2O (R00009, EC 1.11.1.6). Catalysed by catalase: ABE85_04915, ABE85_22495.
Glyoxylate + L-Glutamate => 2-Oxoglutarate + Glycine. Glycine + 2-Oxoglutarate <=> Glyoxylate + L-Glutamate (R00372, EC 2.6.1.-). Catalysed by 2-aminoadipate transaminase: ABE85_21090.
Glyoxylate => Glycine. L-Alanine + Glyoxylate <=> Pyruvate + Glycine (R00369, EC 2.6.1.-). Catalysed by 2-aminoadipate transaminase: ABE85_21090.
Glycine => L-Serine. 5,10-Methylenetetrahydrofolate + Glycine + H2O <=> Tetrahydrofolate + L-Serine (R00945, EC 2.1.2.1). Catalysed by glycine hydroxymethyltransferase: glyA (ABE85_06005).
Hydroxypyruvate => D-Glycerate. D-Glycerate + NAD+ <=> Hydroxypyruvate + NADH + H+ (R01388, EC 1.1.1.81). Catalysed by glyoxylate/hydroxypyruvate/2-ketogluconate reductase: ABE85_15295.
Hydroxypyruvate => D-Glycerate. D-Glycerate + NADP+ <=> Hydroxypyruvate + NADPH + H+ (R01392, EC 1.1.1.79, 1.1.1.81). Catalysed by glyoxylate/hydroxypyruvate/2-ketogluconate reductase: ABE85_15295.
Glycine => Ammonia. Glycine + Tetrahydrofolate + NAD+ <=> 5,10-Methylenetetrahydrofolate + Ammonia + CO2 + NADH + H+ (R01221, EC 1.4.1.27). Catalysed by glycine cleavage system P protein (glycine dehydrogenase): ABE85_10970; dihydrolipoyl dehydrogenase: ABE85_00120, ABE85_14000; glycine cleavage system T protein (aminomethyltransferase): gcvT (ABE85_10960); glycine cleavage system H protein: ABE85_10965.
Formate <=> CO2. Formate + NAD+ <=> H+ + CO2 + NADH (R00519, EC 1.17.1.9). Catalysed by formate dehydrogenase major subunit: ABE85_00650, ABE85_00655; formate dehydrogenase subunit gamma: ABE85_00665.
Glycolate <=> Glyoxylate. Glycolate + NADP+ <=> Glyoxylate + NADPH + H+ (R00465, EC 1.1.1.79). Catalysed by glyoxylate/hydroxypyruvate/2-ketogluconate reductase: ABE85_15295.
Glycolate => Glyoxylate. Glycolate + Acceptor <=> Glyoxylate + Reduced acceptor (R00476, EC 1.1.99.14). Catalysed by glycolate dehydrogenase FAD-linked subunit: ABE85_21335; glycolate dehydrogenase FAD-binding subunit: glcE; glycolate dehydrogenase iron-sulfur subunit: glcF.
L-Glutamate => L-Glutamine. ATP + L-Glutamate + Ammonia <=> ADP + Orthophosphate + L-Glutamine (R00253, EC 6.3.1.2). Catalysed by glutamine synthetase: ABE85_07435.
D-Glycerate <=> 2-Hydroxy-3-oxopropanoate. D-Glycerate + NAD+ <=> 2-Hydroxy-3-oxopropanoate + NADH + H+ (R01745, EC 1.1.1.60). Catalysed by 2-hydroxy-3-oxopropionate reductase: ABE85_15670.
D-Glycerate <=> 2-Hydroxy-3-oxopropanoate. D-Glycerate + NADP+ <=> 2-Hydroxy-3-oxopropanoate + NADPH + H+ (R01747, EC 1.1.1.60). Catalysed by 2-hydroxy-3-oxopropionate reductase: ABE85_15670.
D-Glycerate => 2-Phospho-D-glycerate. D-Glycerate + ATP <=> 2-Phospho-D-glycerate + ADP (R08572, EC 2.7.1.165). Catalysed by glycerate 2-kinase: ABE85_15665.
Acetate => Acetyl-CoA. ATP + Acetate + CoA <=> AMP + Diphosphate + Acetyl-CoA (R00235, EC 6.2.1.1). Catalysed by acetyl-CoA synthetase: ABE85_02665, ABE85_26380.
4-Hydroxy-2-oxoglutarate <=> Pyruvate + Glyoxylate (R00470, EC 4.1.3.42). Catalysed by 2-dehydro-3-deoxyphosphogluconate aldolase / (4S)-4-hydroxy-2-oxoglutarate aldolase: ABE85_06080.
N-Formylderivatives => Formate. N-Formyl-L-glutamate + H2O <=> Formate + L-Glutamate (R00525, EC 3.5.1.68). Catalysed by N-formylglutamate deformylase: ABE85_16055.
N-Formylderivatives => Formate. 10-Formyltetrahydrofolate + H2O <=> Formate + Tetrahydrofolate (R00944, EC 3.5.1.10). Catalysed by formyltetrahydrofolate deformylase: purU (ABE85_26630).
N-Formylderivatives => Formate. L-Formylkynurenine + H2O <=> Formate + L-Kynurenine (R01959, EC 3.5.1.9). Catalysed by arylformamidase: ABE85_02370.
meso-Tartaric acid <=> 2-Hydroxy-3-oxosuccinate. meso-Tartaric acid + NAD+ <=> 2-Hydroxy-3-oxosuccinate + NADH + H+ (R02545, EC 1.1.1.93). Catalysed by tartrate dehydrogenase/decarboxylase / D-malate dehydrogenase: ABE85_06905.
(R,R)-Tartaric acid <=> 2-Hydroxy-3-oxosuccinate. (R,R)-Tartaric acid + NAD+ <=> 2-Hydroxy-3-oxosuccinate + NADH + H+ (R06180, EC 1.1.1.93). Catalysed by tartrate dehydrogenase/decarboxylase / D-malate dehydrogenase: ABE85_06905.

Name of this pathway: Glyoxylate and dicarboxylate metabolism - Mitsuaria sp. 7
KEGG pathway miu00630
Class: Metabolism > Carbohydrate metabolism

Modules complete in this genome
Glyoxylate cycle (M00012)
Glycine cleavage system (M00621)
